One subsystem of EMBL GEMs Hymenobacter gelipurpurascens DSM 11116, a genome-scale metabolic model of Hymenobacter gelipurpurascens DSM 11116: 118 reactions and 13 genes.
The model file names no subsystems; reactions are grouped by the subsystem or pathway that their identifiers have in BiGG, VMH, KEGG or MetaCyc, so a group may be only a fragment of its pathway.

reaction | equation | compartment | EC | gene rule | PMID
Acyl-(acyl carrier protein):phosphate acyltransferase (C12:0) | Dodecanoyl-ACP (n-C12:0ACP) + H+ + Phosphate -> Acyl carrier protein + Dodecanoly-phosphate (n-C12:0) | cytosol | - | WP_088842418.1 | -
Acyl-phosphate:glycerol-3-phosphate acyltransferase (C12:0) | Dodecanoly-phosphate (n-C12:0) + Glycerol 3-phosphate -> 1-dodecanoyl-sn-glycerol 3-phosphate + H+ + Phosphate | cytosol | - | WP_088845469.1 | -
1-tetradecanoyl-sn-glycerol 3-phosphate O-acyltransferase (n-C12:0) | 1-dodecanoyl-sn-glycerol 3-phosphate + Dodecanoyl-ACP (n-C12:0ACP) -> Acyl carrier protein + 1,2-didodecanoyl-sn-glycerol 3-phosphate | cytosol | 2.3.1.51 | WP_088843948.1 | -
CDP-diacylglycerol synthetase (n-C12:0) | CTP + H+ + 1,2-didodecanoyl-sn-glycerol 3-phosphate -> CDP-1,2-didodecanoylglycerol + Diphosphate | cytosol | 2.7.7.41 | WP_088843573.1 or WP_088845171.1 | -
Phosphatidylglycerol synthase (n-C12:0) | CDP-1,2-didodecanoylglycerol + Glycerol 3-phosphate -> CMP + H+ + Phosphatidylglycerophosphate (didodecanoyl, n-C12:0) | cytosol | 2.7.8.5 | - | -
Phosphatidylglycerol phosphate phosphatase (n-C14:0) | H2O + Phosphatidylglycerophosphate (didodecanoyl, n-C12:0) -> Phosphatidylglycerol (didodecanoyl, n-C12:0) + Phosphate | cytosol | 3.1.3.27 | WP_088842059.1 | -
Phosphatidylserine syntase (n-C12:0) | CDP-1,2-didodecanoylglycerol + L-Serine -> CMP + H+ + Phosphatidylserine (didodecanoyl, n-C12:0) | cytosol | 2.7.8.8 | WP_088843612.1 | -
Phosphatidylserine decarboxylase (n-C12:0) | H+ + Phosphatidylserine (didodecanoyl, n-C12:0) -> CO2 + Phosphatidylethanolamine (didodecanoyl, n-C12:0) | cytosol | 4.1.1.65 | WP_088845173.1 | -
Acyl-(acyl carrier protein):phosphate acyltransferase (C14:0) | H+ + Myristoyl-ACP (n-C14:0ACP) + Phosphate -> Acyl carrier protein + Tetradecanoyl-phosphate (n-C14:0) | cytosol | - | WP_088842418.1 | -
Acyl-phosphate:glycerol-3-phosphate acyltransferase (C14:0) | Glycerol 3-phosphate + Tetradecanoyl-phosphate (n-C14:0) -> 1-tetradecanoyl-sn-glycerol 3-phosphate + H+ + Phosphate | cytosol | - | WP_088845469.1 | -
1-tetradecanoyl-sn-glycerol 3-phosphate O-acyltransferase (n-C14:0) | 1-tetradecanoyl-sn-glycerol 3-phosphate + Myristoyl-ACP (n-C14:0ACP) -> Acyl carrier protein + 1,2-ditetradecanoyl-sn-glycerol 3-phosphate | cytosol | 2.3.1.51 | WP_088843948.1 | -
CDP-diacylglycerol synthetase (n-C14:0) | CTP + H+ + 1,2-ditetradecanoyl-sn-glycerol 3-phosphate -> CDP-1,2-ditetradecanoylglycerol + Diphosphate | cytosol | 2.7.7.41 | WP_088843573.1 or WP_088845171.1 | -
Phosphatidylglycerol synthase (n-C14:0) | CDP-1,2-ditetradecanoylglycerol + Glycerol 3-phosphate -> CMP + H+ + Phosphatidylglycerophosphate (ditetradecanoyl, n-C14:0) | cytosol | - | - | -
Phosphatidylglycerol phosphate phosphatase (n-C14:0) | H2O + Phosphatidylglycerophosphate (ditetradecanoyl, n-C14:0) -> Phosphatidylglycerol (ditetradecanoyl, n-C14:0) + Phosphate | cytosol | - | WP_088842059.1 | -
Phosphatidylserine syntase (n-C14:0) | CDP-1,2-ditetradecanoylglycerol + L-Serine -> CMP + H+ + Phosphatidylserine (ditetradecanoyl, n-C14:0) | cytosol | - | WP_088843612.1 | -
Phosphatidylserine decarboxylase (n-C14:0) | H+ + Phosphatidylserine (ditetradecanoyl, n-C14:0) -> CO2 + Phosphatidylethanolamine (ditetradecanoyl, n-C14:0) | cytosol | - | WP_088845173.1 | -
Acyl-(acyl carrier protein):phosphate acyltransferase (C14:1) | H+ + Phosphate + Cis-tetradec-7-enoyl-[acyl-carrier protein] (n-C14:1) -> Acyl carrier protein + Tetradecanoyl-phosphate (n-C14:1) | cytosol | - | WP_088842418.1 | -
Acyl-phosphate:glycerol-3-phosphate acyltransferase (C14:1) | Glycerol 3-phosphate + Tetradecanoyl-phosphate (n-C14:1) -> 1-tetradec-7-enoyl-sn-glycerol 3-phosphate + H+ + Phosphate | cytosol | - | WP_088845469.1 | -
1-tetradec-7-enoyl-sn-glycerol 3-phosphate O-acyltransferase (n-C14:1) | 1-tetradec-7-enoyl-sn-glycerol 3-phosphate + Cis-tetradec-7-enoyl-[acyl-carrier protein] (n-C14:1) -> Acyl carrier protein + 1,2-ditetradec-7-enoyl-sn-glycerol 3-phosphate | cytosol | 2.3.1.51 | WP_088843948.1 | -
CDP-diacylglycerol synthetase (n-C14:1) | CTP + H+ + 1,2-ditetradec-7-enoyl-sn-glycerol 3-phosphate -> CDP-1,2-ditetradec-7-enoylglycerol + Diphosphate | cytosol | 2.7.7.41 | WP_088845171.1 | -
Phosphatidylglycerol synthase (n-C14:1) | CDP-1,2-ditetradec-7-enoylglycerol + Glycerol 3-phosphate -> CMP + H+ + Phosphatidylglycerophosphate (ditetradec-7-enoyl, n-C14:1) | cytosol | - | - | -
Phosphatidylglycerol phosphate phosphatase (n-C14:1) | H2O + Phosphatidylglycerophosphate (ditetradec-7-enoyl, n-C14:1) -> Phosphatidylglycerol (ditetradec-7-enoyl, n-C14:1) + Phosphate | cytosol | - | WP_088842059.1 | -
Phosphatidylserine syntase (n-C14:1) | CDP-1,2-ditetradec-7-enoylglycerol + L-Serine -> CMP + H+ + Phosphatidylserine (ditetradec-7-enoyl, n-C14:1) | cytosol | - | - | -
Phosphatidylserine decarboxylase (n-C14:1) | H+ + Phosphatidylserine (ditetradec-7-enoyl, n-C14:1) -> CO2 + Phosphatidylethanolamine (ditetradec-7-enoyl, n-C14:1) | cytosol | - | WP_088845173.1 | -
Acyl-(acyl carrier protein):phosphate acyltransferase (C16:0) | H+ + Palmitoyl-ACP (n-C16:0ACP) + Phosphate -> Acyl carrier protein + Hexadecanoyl-phosphate (n-C16:0) | cytosol | - | WP_088842418.1 | -
Acyl-phosphate:glycerol-3-phosphate acyltransferase (C16:0) | Glycerol 3-phosphate + Hexadecanoyl-phosphate (n-C16:0) -> 1-hexadecanoyl-sn-glycerol 3-phosphate + H+ + Phosphate | cytosol | - | WP_088845469.1 | -
1-hexadecanoyl-sn-glycerol 3-phosphate O-acyltransferase (n-C16:0) | 1-hexadecanoyl-sn-glycerol 3-phosphate + Palmitoyl-ACP (n-C16:0ACP) -> Acyl carrier protein + 1,2-dihexadecanoyl-sn-glycerol 3-phosphate | cytosol | 2.3.1.51 | WP_088843948.1 | -
CDP-diacylglycerol synthetase (n-C16:0) | CTP + H+ + 1,2-dihexadecanoyl-sn-glycerol 3-phosphate -> CDP-1,2-dihexadecanoylglycerol + Diphosphate | cytosol | 2.7.7.41 | WP_088843573.1 or WP_088845171.1 | -
Phosphatidylglycerol synthase (n-C16:0) | CDP-1,2-dihexadecanoylglycerol + Glycerol 3-phosphate -> CMP + H+ + Phosphatidylglycerophosphate (dihexadecanoyl, n-C16:0) | cytosol | 2.7.8.5 | - | -
Phosphatidylglycerol phosphate phosphatase (n-C16:0) | H2O + Phosphatidylglycerophosphate (dihexadecanoyl, n-C16:0) -> Phosphatidylglycerol (dihexadecanoyl, n-C16:0) + Phosphate | cytosol | 3.1.3.27 | WP_088842059.1 | -
Phosphatidylserine syntase (n-C16:0) | CDP-1,2-dihexadecanoylglycerol + L-Serine -> CMP + H+ + Phosphatidylserine (dihexadecanoyl, n-C16:0) | cytosol | 2.7.8.8 | WP_088843612.1 | -
Phosphatidylserine decarboxylase (n-C16:0) | H+ + Phosphatidylserine (dihexadecanoyl, n-C16:0) -> CO2 + Phosphatidylethanolamine (dihexadecanoyl, n-C16:0) | cytosol | 4.1.1.65 | WP_088845173.1 | -
Acyl-(acyl carrier protein):phosphate acyltransferase (C16:1) | H+ + Cis-hexadec-9-enoyl-[acyl-carrier protein] (n-C16:1) + Phosphate -> Acyl carrier protein + Hexadecanoyl-phosphate (n-C16:1) | cytosol | - | WP_088842418.1 | -
Acyl-phosphate:glycerol-3-phosphate acyltransferase (C16:1) | Glycerol 3-phosphate + Hexadecanoyl-phosphate (n-C16:1) -> 1-hexadec-9-enoyl-sn-glycerol 3-phosphate + H+ + Phosphate | cytosol | - | WP_088845469.1 | -
1-hexadec-7-enoyl-sn-glycerol 3-phosphate O-acyltransferase (n-C16:1) | 1-hexadec-9-enoyl-sn-glycerol 3-phosphate + Cis-hexadec-9-enoyl-[acyl-carrier protein] (n-C16:1) -> Acyl carrier protein + 1,2-dihexadec-9-enoyl-sn-glycerol 3-phosphate | cytosol | 2.3.1.51 | WP_088843948.1 | -
CDP-diacylglycerol synthetase (n-C16:1) | CTP + H+ + 1,2-dihexadec-9-enoyl-sn-glycerol 3-phosphate -> CDP-1,2-dihexadec-9-enoylglycerol + Diphosphate | cytosol | 2.7.7.41 | WP_088843573.1 or WP_088845171.1 | -
Phosphatidylglycerol synthase (n-C16:1) | CDP-1,2-dihexadec-9-enoylglycerol + Glycerol 3-phosphate -> CMP + H+ + Phosphatidylglycerophosphate (dihexadec-9-enoyl, n-C16:1) | cytosol | 2.7.8.5 | - | -
Phosphatidylglycerol phosphate phosphatase (n-C16:1) | H2O + Phosphatidylglycerophosphate (dihexadec-9-enoyl, n-C16:1) -> Phosphatidylglycerol (dihexadec-9-enoyl, n-C16:1) + Phosphate | cytosol | 3.1.3.27 | WP_088842059.1 | -
Phosphatidylserine syntase (n-C16:1) | CDP-1,2-dihexadec-9-enoylglycerol + L-Serine -> CMP + H+ + Phosphatidylserine (dihexadec-9-enoyl, n-C16:1) | cytosol | 2.7.8.8 | WP_088843612.1 | -
Phosphatidylserine decarboxylase (n-C16:1) | H+ + Phosphatidylserine (dihexadec-9-enoyl, n-C16:1) -> CO2 + Phosphatidylethanolamine (dihexadec-9enoyl, n-C16:1) | cytosol | 4.1.1.65 | WP_088845173.1 | -
Acyl-(acyl carrier protein):phosphate acyltransferase (C18:0) | H+ + Octadecanoyl-ACP (n-C18:0ACP) + Phosphate -> Acyl carrier protein + Octadecanoyl-phosphate (n-C18:0) | cytosol | - | WP_088842418.1 | -
Acyl-phosphate:glycerol-3-phosphate acyltransferase (C18:0) | Glycerol 3-phosphate + Octadecanoyl-phosphate (n-C18:0) -> 1-octadecanoyl-sn-glycerol 3-phosphate + H+ + Phosphate | cytosol | - | WP_088845469.1 | -
1-octadecanoyl-sn-glycerol 3-phosphate O-acyltransferase (n-C18:0) | 1-octadecanoyl-sn-glycerol 3-phosphate + Octadecanoyl-ACP (n-C18:0ACP) -> Acyl carrier protein + 1,2-dioctadecanoyl-sn-glycerol 3-phosphate | cytosol | 2.3.1.51 | WP_088843948.1 | -
CDP-diacylglycerol synthetase (n-C18:0) | CTP + H+ + 1,2-dioctadecanoyl-sn-glycerol 3-phosphate -> CDP-1,2-dioctadecanoylglycerol + Diphosphate | cytosol | 2.7.7.41 | WP_088843573.1 or WP_088845171.1 | -
Phosphatidylglycerol synthase (n-C18:0) | CDP-1,2-dioctadecanoylglycerol + Glycerol 3-phosphate -> CMP + H+ + Phosphatidylglycerophosphate (dioctadecanoyl, n-C18:0) | cytosol | 2.7.8.5 | - | -
Phosphatidylglycerol phosphate phosphatase (n-C18:0) | H2O + Phosphatidylglycerophosphate (dioctadecanoyl, n-C18:0) -> Phosphatidylglycerol (dioctadecanoyl, n-C18:0) + Phosphate | cytosol | 3.1.3.27 | WP_088842059.1 | -
Phosphatidylserine syntase (n-C18:0) | CDP-1,2-dioctadecanoylglycerol + L-Serine -> CMP + H+ + Phosphatidylserine (dioctadecanoyl, n-C18:0) | cytosol | 2.7.8.8 | WP_088843612.1 | -
Phosphatidylserine decarboxylase (n-C18:0) | H+ + Phosphatidylserine (dioctadecanoyl, n-C18:0) -> CO2 + Phosphatidylethanolamine (dioctadecanoyl, n-C18:0) | cytosol | 4.1.1.65 | WP_088845173.1 | -
Acyl-(acyl carrier protein):phosphate acyltransferase (C18:1) | H+ + Cis-octadec-11-enoyl-[acyl-carrier protein] (n-C18:1) + Phosphate -> Acyl carrier protein + Octadecanoyl-phosphate (n-C18:1) | cytosol | - | WP_088842418.1 | -
Acyl-phosphate:glycerol-3-phosphate acyltransferase (C18:1) | Glycerol 3-phosphate + Octadecanoyl-phosphate (n-C18:1) -> 1-octadec-11-enoyl-sn-glycerol 3-phosphate + H+ + Phosphate | cytosol | - | WP_088845469.1 | -
1-octadec-7-enoyl-sn-glycerol 3-phosphate O-acyltransferase (n-C18:1) | 1-octadec-11-enoyl-sn-glycerol 3-phosphate + Cis-octadec-11-enoyl-[acyl-carrier protein] (n-C18:1) -> Acyl carrier protein + 1,2-dioctadec-11-enoyl-sn-glycerol 3-phosphate | cytosol | 2.3.1.51 | WP_088843948.1 | -
CDP-diacylglycerol synthetase (n-C18:1) | CTP + H+ + 1,2-dioctadec-11-enoyl-sn-glycerol 3-phosphate -> CDP-1,2-dioctadec-11-enoylglycerol + Diphosphate | cytosol | 2.7.7.41 | WP_088843573.1 or WP_088845171.1 | -
Phosphatidylglycerol synthase (n-C18:1) | CDP-1,2-dioctadec-11-enoylglycerol + Glycerol 3-phosphate -> CMP + H+ + Phosphatidylglycerophosphate (dioctadec-11-enoyl, n-C18:1) | cytosol | 2.7.8.5 | - | -
Phosphatidylglycerol phosphate phosphatase (n-C18:1) | H2O + Phosphatidylglycerophosphate (dioctadec-11-enoyl, n-C18:1) -> Phosphatidylglycerol (dioctadec-11-enoyl, n-C18:1) + Phosphate | cytosol | 3.1.3.27 | WP_088842059.1 | -
Phosphatidylserine syntase (n-C18:1) | CDP-1,2-dioctadec-11-enoylglycerol + L-Serine -> CMP + H+ + Phosphatidylserine (dioctadec-11-enoyl, n-C18:1) | cytosol | 2.7.8.8 | WP_088843612.1 | -
Phosphatidylserine decarboxylase (n-C18:1) | H+ + Phosphatidylserine (dioctadec-11-enoyl, n-C18:1) -> CO2 + Phosphatidylethanolamine (dioctadec-11-enoyl, n-C18:1) | cytosol | 4.1.1.65 | WP_088845173.1 | -
Diacylglycerol kinase (n-C18:1) | 1,2-Diacyl-sn-glycerol (dioctadec-11-enoyl, n-C18:1) + ATP -> ADP + H+ + 1,2-dioctadec-11-enoyl-sn-glycerol 3-phosphate | cytosol | - | - | -
Glycerophosphodiester phosphodiesterase (Glycerophosphoethanolamine) | Sn-Glycero-3-phosphoethanolamine + H2O -> Ethanolamine + Glycerol 3-phosphate + H+ | cytosol | 3.1.4.46 | WP_088842101.1 or WP_088844969.1 | -
Glycerol-3-phosphate acyltransferase (C12:0) | Dodecanoyl-ACP (n-C12:0ACP) + Glycerol 3-phosphate -> 1-dodecanoyl-sn-glycerol 3-phosphate + Acyl carrier protein | cytosol | 2.3.1.15 | WP_088842418.1 | -
Glycerol-3-phosphate acyltransferase (C14:0) | Glycerol 3-phosphate + Myristoyl-ACP (n-C14:0ACP) -> 1-tetradecanoyl-sn-glycerol 3-phosphate + Acyl carrier protein | cytosol | 2.3.1.15 | WP_088842418.1 | -
Glycerol-3-phosphate acyltransferase (C16:0) | Glycerol 3-phosphate + Palmitoyl-ACP (n-C16:0ACP) -> 1-hexadecanoyl-sn-glycerol 3-phosphate + Acyl carrier protein | cytosol | 2.3.1.15 | WP_088842418.1 | -
Glycerol-3-phosphate acyltransferase (C16:1) | Glycerol 3-phosphate + Cis-hexadec-9-enoyl-[acyl-carrier protein] (n-C16:1) -> 1-hexadec-9-enoyl-sn-glycerol 3-phosphate + Acyl carrier protein | cytosol | 2.3.1.15 | WP_088842418.1 | -
Glycerol-3-phosphate acyltransferase (C18:0) | Glycerol 3-phosphate + Octadecanoyl-ACP (n-C18:0ACP) -> 1-octadecanoyl-sn-glycerol 3-phosphate + Acyl carrier protein | cytosol | 2.3.1.15 | WP_088842418.1 | -
Glycerol-3-phosphate acyltransferase (C18:1) | Glycerol 3-phosphate + Cis-octadec-11-enoyl-[acyl-carrier protein] (n-C18:1) -> 1-octadec-11-enoyl-sn-glycerol 3-phosphate + Acyl carrier protein | cytosol | 2.3.1.15 | WP_088842418.1 | -
Glycerol-3-phosphate dehydrogenase (NAD) | Glycerol 3-phosphate + Nicotinamide adenine dinucleotide <-> Dihydroxyacetone phosphate + H+ + Nicotinamide adenine dinucleotide - reduced | cytosol | 1.1.1.94 | WP_088842078.1 | -
Glycerophosphodiester phosphodiesterase (Glycerophosphoglycerol) | Glycerophosphoglycerol + H2O -> Glycerol + Glycerol 3-phosphate + H+ | cytosol | 3.1.4.46 | WP_088844969.1 | -
Phosphatidylglycerol phosphate phosphatase (periplasm, n-C14:0) | H2O + Phosphatidylglycerophosphate (didodecanoyl, n-C12:0) -> Phosphatidylglycerol (didodecanoyl, n-C12:0) + Phosphate | periplasm | 3.1.3.27 | WP_088842059.1 | -
Phospholipase A2 (phosphatidylglycerol, n-C12:0) (periplasm) | H2O + Phosphatidylglycerol (didodecanoyl, n-C12:0) -> 1-Acyl-sn-glycero-3-phosphoglycerol (n-C12:0) + Dodecanoate (n-C12:0) + H+ | periplasm | - | - | -
Lysophospholipase L1 (2-acylglycerophosphoglycerol, n-C12:0) (periplasm) | 1-Acyl-sn-glycero-3-phosphoglycerol (n-C12:0) + H2O -> Dodecanoate (n-C12:0) + Glycerophosphoglycerol + H+ | periplasm | - | WP_088844718.1 or WP_088844842.1 | -
Phosphatidylglycerol phosphate phosphatase (periplasm, n-C14:0) | H2O + Phosphatidylglycerophosphate (ditetradecanoyl, n-C14:0) -> Phosphatidylglycerol (ditetradecanoyl, n-C14:0) + Phosphate | periplasm | - | WP_088842059.1 | -
Phospholipase A2 (phosphatidylglycerol, n-C14:0) (periplasm) | H2O + Phosphatidylglycerol (ditetradecanoyl, n-C14:0) -> 1-Acyl-sn-glycero-3-phosphoglycerol (n-C14:0) + H+ + Tetradecanoate (n-C14:0) | periplasm | - | - | -
Lysophospholipase L1 (2-acylglycerophosphoglycerol, n-C14:0) (periplasm) | 1-Acyl-sn-glycero-3-phosphoglycerol (n-C14:0) + H2O -> Glycerophosphoglycerol + H+ + Tetradecanoate (n-C14:0) | periplasm | - | WP_088844718.1 or WP_088844842.1 | -
Phosphatidylglycerol phosphate phosphatase (periplasm, n-C14:1) | H2O + Phosphatidylglycerophosphate (ditetradec-7-enoyl, n-C14:1) -> Phosphatidylglycerol (ditetradec-7-enoyl, n-C14:1) + Phosphate | periplasm | - | WP_088842059.1 | -
Phospholipase A2 (phosphatidylglycerol, n-C14:1) (periplasm) | H2O + Phosphatidylglycerol (ditetradec-7-enoyl, n-C14:1) -> 1-Acyl-sn-glycero-3-phosphoglycerol (n-C14:1) + H+ + Tetradecenoate (n-C14:1) | periplasm | - | - | -
Lysophospholipase L1 (2-acylglycerophosphoglycerol, n-C14:1) (periplasm) | 1-Acyl-sn-glycero-3-phosphoglycerol (n-C14:1) + H2O -> Glycerophosphoglycerol + H+ + Tetradecenoate (n-C14:1) | periplasm | - | WP_088844718.1 or WP_088844842.1 | -
Phosphatidylglycerol phosphate phosphatase (periplasm, n-C16:0) | H2O + Phosphatidylglycerophosphate (dihexadecanoyl, n-C16:0) -> Phosphatidylglycerol (dihexadecanoyl, n-C16:0) + Phosphate | periplasm | 3.1.3.27 | WP_088842059.1 | -
Phospholipase A2 (phosphatidylglycerol, n-C16:0) (periplasm) | H2O + Phosphatidylglycerol (dihexadecanoyl, n-C16:0) -> 1-Acyl-sn-glycero-3-phosphoglycerol (n-C16:0) + H+ + Hexadecanoate (n-C16:0) | periplasm | - | - | -
Lysophospholipase L1 (2-acylglycerophosphoglycerol, n-C16:0) (periplasm) | 1-Acyl-sn-glycero-3-phosphoglycerol (n-C16:0) + H2O -> Glycerophosphoglycerol + H+ + Hexadecanoate (n-C16:0) | periplasm | - | WP_088844718.1 or WP_088844842.1 | -
Phosphatidylglycerol phosphate phosphatase (periplasm, n-C16:1) | H2O + Phosphatidylglycerophosphate (dihexadec-9-enoyl, n-C16:1) -> Phosphatidylglycerol (dihexadec-9-enoyl, n-C16:1) + Phosphate | periplasm | 3.1.3.27 | WP_088842059.1 | -
Phospholipase A2 (phosphatidylglycerol, n-C16:1) (periplasm) | H2O + Phosphatidylglycerol (dihexadec-9-enoyl, n-C16:1) -> 1-Acyl-sn-glycero-3-phosphoglycerol (n-C16:1) + H+ + Hexadecenoate (n-C16:1) | periplasm | - | - | -
Lysophospholipase L1 (2-acylglycerophosphoglycerol, n-C16:1) (periplasm) | 1-Acyl-sn-glycero-3-phosphoglycerol (n-C16:1) + H2O -> Glycerophosphoglycerol + H+ + Hexadecenoate (n-C16:1) | periplasm | - | WP_088844718.1 or WP_088844842.1 | -
Phosphatidylglycerol phosphate phosphatase (periplasm, n-C18:0) | H2O + Phosphatidylglycerophosphate (dioctadecanoyl, n-C18:0) -> Phosphatidylglycerol (dioctadecanoyl, n-C18:0) + Phosphate | periplasm | 3.1.3.27 | WP_088842059.1 | -
Phospholipase A2 (phosphatidylglycerol, n-C18:0) (periplasm) | H2O + Phosphatidylglycerol (dioctadecanoyl, n-C18:0) -> 1-Acyl-sn-glycero-3-phosphoglycerol (n-C18:0) + H+ + Octadecanoate (n-C18:0) | periplasm | - | - | -
Lysophospholipase L1 (2-acylglycerophosphoglycerol, n-C18:0) (periplasm) | 1-Acyl-sn-glycero-3-phosphoglycerol (n-C18:0) + H2O -> Glycerophosphoglycerol + H+ + Octadecanoate (n-C18:0) | periplasm | - | WP_088844718.1 or WP_088844842.1 | -
Phosphatidylglycerol phosphate phosphatase (periplasm, n-C18:1) | H2O + Phosphatidylglycerophosphate (dioctadec-11-enoyl, n-C18:1) -> Phosphatidylglycerol (dioctadec-11-enoyl, n-C18:1) + Phosphate | periplasm | 3.1.3.27 | WP_088842059.1 | -
Cardiolipin synthase (periplasmic, n-C18:1) | 2 Phosphatidylglycerol (dioctadec-11-enoyl, n-C18:1) <-> Cardiolipin (tetraoctadec-11-enoyl, n-C18:1) + Glycerol | periplasm | - | - | -
Cardiolipin hydrolase (periplasm, n-C18:1) | Cardiolipin (tetraoctadec-11-enoyl, n-C18:1) + H2O -> H+ + 1,2-dioctadec-11-enoyl-sn-glycerol 3-phosphate + Phosphatidylglycerol (dioctadec-11-enoyl, n-C18:1) | periplasm | - | - | -
Phosphatidate phosphatase (periplasmic, n-C18:1) | H2O + 1,2-dioctadec-11-enoyl-sn-glycerol 3-phosphate -> 1,2-Diacyl-sn-glycerol (dioctadec-11-enoyl, n-C18:1) + Phosphate | periplasm | - | WP_088842059.1 | -
Phospholipase A2 (phosphatidate, n-C18:1) (periplasm) | H2O + 1,2-dioctadec-11-enoyl-sn-glycerol 3-phosphate -> 1-octadec-11-enoyl-sn-glycerol 3-phosphate + H+ + Octadecenoate (n-C18:1) | periplasm | - | - | -
Lysophospholipase L1 (2-acylglycerophosphotidate, n-C18:1) (periplasm) | 1-octadec-11-enoyl-sn-glycerol 3-phosphate + H2O -> Glycerol 3-phosphate + H+ + Octadecenoate (n-C18:1) | periplasm | - | WP_088844718.1 or WP_088844842.1 | -
Phospholipase A2 (phosphatidylglycerol, n-C18:1) (periplasm) | H2O + Phosphatidylglycerol (dioctadec-11-enoyl, n-C18:1) -> 1-Acyl-sn-glycero-3-phosphoglycerol (n-C18:1) + H+ + Octadecenoate (n-C18:1) | periplasm | - | - | -
Lysophospholipase L1 (2-acylglycerophosphoglycerol, n-C18:1) (periplasm) | 1-Acyl-sn-glycero-3-phosphoglycerol (n-C18:1) + H2O -> Glycerophosphoglycerol + H+ + Octadecenoate (n-C18:1) | periplasm | - | WP_088844718.1 or WP_088844842.1 | -
Phospholipase A2 (phosphatidate, n-C12:0) (periplasm) | H2O + 1,2-didodecanoyl-sn-glycerol 3-phosphate -> 1-dodecanoyl-sn-glycerol 3-phosphate + Dodecanoate (n-C12:0) + H+ | periplasm | 3.1.1.4 | - | -
Lysophospholipase L1 (2-acylglycerophosphotidate, n-C12:0) (periplasm) | 1-dodecanoyl-sn-glycerol 3-phosphate + H2O -> Dodecanoate (n-C12:0) + Glycerol 3-phosphate + H+ | periplasm | 3.1.1.5 | WP_088844718.1 or WP_088844842.1 | -
Phospholipase A2 (phosphatidate, n-C14:0) (periplasm) | H2O + 1,2-ditetradecanoyl-sn-glycerol 3-phosphate -> 1-tetradecanoyl-sn-glycerol 3-phosphate + H+ + Tetradecanoate (n-C14:0) | periplasm | 3.1.1.4 | - | -
Lysophospholipase L1 (2-acylglycerophosphotidate, n-C14:0) (periplasm) | 1-tetradecanoyl-sn-glycerol 3-phosphate + H2O -> Glycerol 3-phosphate + H+ + Tetradecanoate (n-C14:0) | periplasm | 3.1.1.5 | WP_088844718.1 or WP_088844842.1 | -
Phospholipase A2 (phosphatidate, n-C14:1) (periplasm) | H2O + 1,2-ditetradec-7-enoyl-sn-glycerol 3-phosphate -> 1-tetradec-7-enoyl-sn-glycerol 3-phosphate + H+ + Tetradecenoate (n-C14:1) | periplasm | 3.1.1.4 | - | -
Lysophospholipase L1 (2-acylglycerophosphotidate, n-C14:1) (periplasm) | 1-tetradec-7-enoyl-sn-glycerol 3-phosphate + H2O -> Glycerol 3-phosphate + H+ + Tetradecenoate (n-C14:1) | periplasm | 3.1.1.5 | WP_088844718.1 or WP_088844842.1 | -
Phospholipase A2 (phosphatidate, n-C16:0) (periplasm) | H2O + 1,2-dihexadecanoyl-sn-glycerol 3-phosphate -> 1-hexadecanoyl-sn-glycerol 3-phosphate + H+ + Hexadecanoate (n-C16:0) | periplasm | 3.1.1.4 | - | -
Lysophospholipase L1 (2-acylglycerophosphotidate, n-C16:0) (periplasm) | 1-hexadecanoyl-sn-glycerol 3-phosphate + H2O -> Glycerol 3-phosphate + H+ + Hexadecanoate (n-C16:0) | periplasm | 3.1.1.5 | WP_088844718.1 or WP_088844842.1 | -
Phospholipase A2 (phosphatidate, n-C16:1) (periplasm) | H2O + 1,2-dihexadec-9-enoyl-sn-glycerol 3-phosphate -> 1-hexadec-9-enoyl-sn-glycerol 3-phosphate + H+ + Hexadecenoate (n-C16:1) | periplasm | - | - | -
Lysophospholipase L1 (2-acylglycerophosphotidate, n-C16:1) (periplasm) | 1-hexadec-9-enoyl-sn-glycerol 3-phosphate + H2O -> Glycerol 3-phosphate + H+ + Hexadecenoate (n-C16:1) | periplasm | - | WP_088844718.1 or WP_088844842.1 | -
Phospholipase A2 (phosphatidate, n-C18:0) (periplasm) | H2O + 1,2-dioctadecanoyl-sn-glycerol 3-phosphate -> 1-octadecanoyl-sn-glycerol 3-phosphate + H+ + Octadecanoate (n-C18:0) | periplasm | 3.1.1.4 | - | -
Lysophospholipase L1 (2-acylglycerophosphotidate, n-C18:0) (periplasm) | 1-octadecanoyl-sn-glycerol 3-phosphate + H2O -> Glycerol 3-phosphate + H+ + Octadecanoate (n-C18:0) | periplasm | 3.1.1.5 | WP_088844718.1 or WP_088844842.1 | -
Phospholipase A2 (phosphatidylethanolamine, n-C12:0) (periplasm) | H2O + Phosphatidylethanolamine (didodecanoyl, n-C12:0) -> 1-Acyl-sn-glycero-3-phosphoethanolamine (n-C12:0) + Dodecanoate (n-C12:0) + H+ | periplasm | - | - | -
Lysophospholipase L1 (2-acylglycerophosphoethanolamine, n-C12:0) (periplasm) | 1-Acyl-sn-glycero-3-phosphoethanolamine (n-C12:0) + H2O -> Dodecanoate (n-C12:0) + Sn-Glycero-3-phosphoethanolamine + H+ | periplasm | - | WP_088844718.1 or WP_088844842.1 | -
Phospholipase A2 (phosphatidylethanolamine, n-C14:0) (periplasm) | H2O + Phosphatidylethanolamine (ditetradecanoyl, n-C14:0) -> 1-Acyl-sn-glycero-3-phosphoethanolamine (n-C14:0) + H+ + Tetradecanoate (n-C14:0) | periplasm | - | - | -
Lysophospholipase L1 (2-acylglycerophosphoethanolamine, n-C14:0) (periplasm) | 1-Acyl-sn-glycero-3-phosphoethanolamine (n-C14:0) + H2O -> Sn-Glycero-3-phosphoethanolamine + H+ + Tetradecanoate (n-C14:0) | periplasm | - | WP_088844718.1 or WP_088844842.1 | -
Phospholipase A2 (phosphatidylethanolamine, n-C14:1) (periplasm) | H2O + Phosphatidylethanolamine (ditetradec-7-enoyl, n-C14:1) -> 1-Acyl-sn-glycero-3-phosphoethanolamine (n-C14:1) + H+ + Tetradecenoate (n-C14:1) | periplasm | - | - | -
Lysophospholipase L1 (2-acylglycerophosphoethanolamine, n-C14:1) (periplasm) | 1-Acyl-sn-glycero-3-phosphoethanolamine (n-C14:1) + H2O -> Sn-Glycero-3-phosphoethanolamine + H+ + Tetradecenoate (n-C14:1) | periplasm | - | WP_088844718.1 or WP_088844842.1 | -
Phospholipase A2 (phosphatidylethanolamine, n-C16:0) (periplasm) | H2O + Phosphatidylethanolamine (dihexadecanoyl, n-C16:0) -> 1-Acyl-sn-glycero-3-phosphoethanolamine (n-C16:0) + H+ + Hexadecanoate (n-C16:0) | periplasm | - | - | -
Lysophospholipase L1 (2-acylglycerophosphoethanolamine, n-C16:0) (periplasm) | 1-Acyl-sn-glycero-3-phosphoethanolamine (n-C16:0) + H2O -> Sn-Glycero-3-phosphoethanolamine + H+ + Hexadecanoate (n-C16:0) | periplasm | - | WP_088844718.1 or WP_088844842.1 | -
Phospholipase A2 (phosphatidylethanolamine, n-C16:1) (periplasm) | H2O + Phosphatidylethanolamine (dihexadec-9enoyl, n-C16:1) -> 1-Acyl-sn-glycero-3-phosphoethanolamine (n-C16:1) + H+ + Hexadecenoate (n-C16:1) | periplasm | - | - | -
Lysophospholipase L1 (2-acylglycerophosphoethanolamine, n-C16:1) (periplasm) | 1-Acyl-sn-glycero-3-phosphoethanolamine (n-C16:1) + H2O -> Sn-Glycero-3-phosphoethanolamine + H+ + Hexadecenoate (n-C16:1) | periplasm | - | WP_088844718.1 or WP_088844842.1 | -
Phospholipase A2 (phosphatidylethanolamine, n-C18:0) (periplasm) | H2O + Phosphatidylethanolamine (dioctadecanoyl, n-C18:0) -> 1-Acyl-sn-glycero-3-phosphoethanolamine (n-C18:0) + H+ + Octadecanoate (n-C18:0) | periplasm | - | - | -
Lysophospholipase L1 (2-acylglycerophosphoethanolamine, n-C18:0) (periplasm) | 1-Acyl-sn-glycero-3-phosphoethanolamine (n-C18:0) + H2O -> Sn-Glycero-3-phosphoethanolamine + H+ + Octadecanoate (n-C18:0) | periplasm | - | WP_088844718.1 or WP_088844842.1 | -
Phospholipase A2 (phosphatidylethanolamine, n-C18:1) (periplasm) | H2O + Phosphatidylethanolamine (dioctadec-11-enoyl, n-C18:1) -> 1-Acyl-sn-glycero-3-phosphoethanolamine (n-C18:1) + H+ + Octadecenoate (n-C18:1) | periplasm | - | - | -
Lysophospholipase L1 (2-acylglycerophosphoethanolamine, n-C18:1) (periplasm) | 1-Acyl-sn-glycero-3-phosphoethanolamine (n-C18:1) + H2O -> Sn-Glycero-3-phosphoethanolamine + H+ + Octadecenoate (n-C18:1) | periplasm | - | WP_088844718.1 or WP_088844842.1 | -

Genes: WP_088842418.1, WP_088843948.1, WP_088845469.1, WP_088843573.1, WP_088845171.1, WP_088842078.1, WP_088842101.1, WP_088844969.1, WP_088844718.1, WP_088844842.1, WP_088842059.1, WP_088845173.1, WP_088843612.1

Subsystem: Glycerophospholipid metabolism